One subsystem of Flavobacterium_frigidarium_S26_bc22__testmultiplegenomes.RAST.fbamodel (TheMEMOLab/SalmonMicrobialGenomeAtlas_SMGA), a genome-scale metabolic model of Flavobacterium frigidarium: 84 reactions and 76 genes.
The model file names no subsystems; reactions are grouped by the subsystem or pathway that their identifiers have in BiGG, VMH, KEGG or MetaCyc, so a group may be only a fragment of its pathway.

- H+ [extracellular_0] + Nitrite [extracellular_0] ⇌ H+ [cytosol_0] + Nitrite [cytosol_0]. nitrite transport in via proton symport reversible, encoded by Flavobacterium_frigidarium_S26_bc22__testmultiplegenomes.RAST.CDS.654.
- 2 H+ [cytosol_0] + H2 [cytosol_0] + Ubiquinone-8 [cytosol_0] → 2 H+ [extracellular_0] + Ubiquinol-8 [cytosol_0]. hydrogenase (ubiquinone-8: 2 protons) (periplasm) (EC 1.18.99.1), encoded by Flavobacterium_frigidarium_S26_bc22__testmultiplegenomes.RAST.CDS.2931.
- NH3 [extracellular_0] ⇌ NH3 [cytosol_0]. Ammonia transport via diffusion, encoded by Flavobacterium_frigidarium_S26_bc22__testmultiplegenomes.RAST.CDS.642 or Flavobacterium_frigidarium_S26_bc22__testmultiplegenomes.RAST.CDS.550.
- H2O [cytosol_0] + ATP [cytosol_0] + Phosphate [extracellular_0] → ADP [cytosol_0] + 2 Phosphate [cytosol_0] + H+ [cytosol_0]. phosphate transporting ATPase (EC 3.6.3.27, 3.A.1.7.-, 7.3.2.1), encoded by Flavobacterium_frigidarium_S26_bc22__testmultiplegenomes.RAST.CDS.2011 or Flavobacterium_frigidarium_S26_bc22__testmultiplegenomes.RAST.CDS.2012 or Flavobacterium_frigidarium_S26_bc22__testmultiplegenomes.RAST.CDS.2014 or Flavobacterium_frigidarium_S26_bc22__testmultiplegenomes.RAST.CDS.1889 or Flavobacterium_frigidarium_S26_bc22__testmultiplegenomes.RAST.CDS.2013.
- NADH [cytosol_0] + 4.5 H+ [cytosol_0] + Ubiquinone-8 [cytosol_0] → NAD [cytosol_0] + 3.5 H+ [extracellular_0] + Ubiquinol-8 [cytosol_0]. NADH dehydrogenase (ubiquinone-8 & 3.5 protons) (EC 1.6.5.3), encoded by Flavobacterium_frigidarium_S26_bc22__testmultiplegenomes.RAST.CDS.1513 and Flavobacterium_frigidarium_S26_bc22__testmultiplegenomes.RAST.CDS.1518 and Flavobacterium_frigidarium_S26_bc22__testmultiplegenomes.RAST.CDS.1514 and Flavobacterium_frigidarium_S26_bc22__testmultiplegenomes.RAST.CDS.1509 and Flavobacterium_frigidarium_S26_bc22__testmultiplegenomes.RAST.CDS.1507 and Flavobacterium_frigidarium_S26_bc22__testmultiplegenomes.RAST.CDS.1512 and Flavobacterium_frigidarium_S26_bc22__testmultiplegenomes.RAST.CDS.1508 and Flavobacterium_frigidarium_S26_bc22__testmultiplegenomes.RAST.CDS.1515 and Flavobacterium_frigidarium_S26_bc22__testmultiplegenomes.RAST.CDS.1510 and Flavobacterium_frigidarium_S26_bc22__testmultiplegenomes.RAST.CDS.1517 and Flavobacterium_frigidarium_S26_bc22__testmultiplegenomes.RAST.CDS.1511 and Flavobacterium_frigidarium_S26_bc22__testmultiplegenomes.RAST.CDS.1506 and Flavobacterium_frigidarium_S26_bc22__testmultiplegenomes.RAST.CDS.1516 and Flavobacterium_frigidarium_S26_bc22__testmultiplegenomes.RAST.CDS.1505.
- Phosphate [cytosol_0] + H+ [cytosol_0] → Phosphate [extracellular_0] + H+ [extracellular_0]. Inorganic phosphate transporter (EC 2.A.20.-.-), encoded by Flavobacterium_frigidarium_S26_bc22__testmultiplegenomes.RAST.CDS.511.
- H+ [extracellular_0] + Nitrate [extracellular_0] → H+ [cytosol_0] + Nitrate [cytosol_0]. nitrate transport in via proton symport, encoded by Flavobacterium_frigidarium_S26_bc22__testmultiplegenomes.RAST.CDS.654.
- 2 H+ [cytosol_0] + Nitrate [cytosol_0] + Menaquinol 8 [cytosol_0] → H2O [cytosol_0] + 2 H+ [extracellular_0] + Nitrite [cytosol_0] + Menaquinone 8 [cytosol_0]. Nitrate reductase (Menaquinol-8) (periplasm), encoded by (Flavobacterium_frigidarium_S26_bc22__testmultiplegenomes.RAST.CDS.659 or Flavobacterium_frigidarium_S26_bc22__testmultiplegenomes.RAST.CDS.658) or Flavobacterium_frigidarium_S26_bc22__testmultiplegenomes.RAST.CDS.649.
- 2 H+ [cytosol_0] + Nitrate [cytosol_0] + Ubiquinol-8 [cytosol_0] → H2O [cytosol_0] + 2 H+ [extracellular_0] + Nitrite [cytosol_0] + Ubiquinone-8 [cytosol_0]. Nitrate reductase (Ubiquinol-8) (periplasm) (EC 1.7.99.4), encoded by Flavobacterium_frigidarium_S26_bc22__testmultiplegenomes.RAST.CDS.659 or Flavobacterium_frigidarium_S26_bc22__testmultiplegenomes.RAST.CDS.658.
- 3 H+ [extracellular_0] + Nitrate [cytosol_0] + Cytochrome-C-red [cytosol_0] → H2O [cytosol_0] + Nitrite [cytosol_0] + Cytochrome-C-ox [cytosol_0]. Nitrate reductase cytochrome-c type (2 protons translocated), encoded by Flavobacterium_frigidarium_S26_bc22__testmultiplegenomes.RAST.CDS.650 or (Flavobacterium_frigidarium_S26_bc22__testmultiplegenomes.RAST.CDS.659 or Flavobacterium_frigidarium_S26_bc22__testmultiplegenomes.RAST.CDS.658) or Flavobacterium_frigidarium_S26_bc22__testmultiplegenomes.RAST.CDS.649.
- 2 Cytochrome-C-ox [cytosol_0] + Ubiquinol-8 [cytosol_0] → Ubiquinone-8 [cytosol_0] + 2 H+ [extracellular_0] + 2 Cytochrome-C-red [cytosol_0]. cytochrome-c reductase (ubiquinol: 2 protons), encoded by unknown gene.
- Cytochrome-C-red [cytosol_0] + 0.5 O2 [cytosol_0] + 6 H+ [cytosol_0] → 4 H+ [extracellular_0] + H2O [cytosol_0] + Cytochrome-C-ox [cytosol_0]. cytochrome-c oxidase (2 protons translocated), encoded by unknown gene.
- Sulfate [extracellular_0] + H+ [extracellular_0] ⇌ Sulfate [cytosol_0] + H+ [cytosol_0]. sulfate transport in via proton symport (EC 2.A.53.-.-), encoded by Flavobacterium_frigidarium_S26_bc22__testmultiplegenomes.RAST.CDS.2661.
- O2 [extracellular_0] → O2 [cytosol_0]. O2 transport via diffusion, encoded by unknown gene.
- CO2 [extracellular_0] ⇌ CO2 [cytosol_0]. CO2 transporter via diffusion, encoded by unknown gene.
- Methane [extracellular_0] ⇌ Methane [cytosol_0]. Methane Transport, encoded by unknown gene.
- 2 H+ [cytosol_0] + Na+ [extracellular_0] ⇌ 2 H+ [extracellular_0] + Na+ [cytosol_0]. Proton sodium antiport, encoded by Flavobacterium_frigidarium_S26_bc22__testmultiplegenomes.RAST.CDS.670 or (Flavobacterium_frigidarium_S26_bc22__testmultiplegenomes.RAST.CDS.1041 or Flavobacterium_frigidarium_S26_bc22__testmultiplegenomes.RAST.CDS.2679) or Flavobacterium_frigidarium_S26_bc22__testmultiplegenomes.RAST.CDS.2100 or Flavobacterium_frigidarium_S26_bc22__testmultiplegenomes.RAST.CDS.566 or (Flavobacterium_frigidarium_S26_bc22__testmultiplegenomes.RAST.CDS.1539 or Flavobacterium_frigidarium_S26_bc22__testmultiplegenomes.RAST.CDS.1540) or Flavobacterium_frigidarium_S26_bc22__testmultiplegenomes.RAST.CDS.2887 or Flavobacterium_frigidarium_S26_bc22__testmultiplegenomes.RAST.CDS.2284 or Flavobacterium_frigidarium_S26_bc22__testmultiplegenomes.RAST.CDS.1282.
- H2 [cytosol_0] ⇌ H2 [extracellular_0]. hydrogen transport via diffusion (extracellular to periplasm), encoded by unknown gene.
- H2O [extracellular_0] ⇌ H2O [cytosol_0]. H2Ot5, encoded by unknown gene.
- Phosphoenolpyruvate [cytosol_0] + D-Glucose [extracellular_0] → Pyruvate [cytosol_0] + D-glucose-6-phosphate [cytosol_0]. D glucose transport via PEP Pyr PTS, encoded by unknown gene.
- H2O [cytosol_0] + ATP [cytosol_0] + Pb [cytosol_0] → ADP [cytosol_0] + Phosphate [cytosol_0] + H+ [cytosol_0] + Pb [extracellular_0]. Lead (Pb+2) ABC transporter, encoded by Flavobacterium_frigidarium_S26_bc22__testmultiplegenomes.RAST.CDS.477 or Flavobacterium_frigidarium_S26_bc22__testmultiplegenomes.RAST.CDS.401 or Flavobacterium_frigidarium_S26_bc22__testmultiplegenomes.RAST.CDS.2195 or Flavobacterium_frigidarium_S26_bc22__testmultiplegenomes.RAST.CDS.480 or Flavobacterium_frigidarium_S26_bc22__testmultiplegenomes.RAST.CDS.487.
- H+ [extracellular_0] + ARSENOBETAINE [extracellular_0] ⇌ H+ [cytosol_0] + ARSENOBETAINE [cytosol_0]. arsenobetaine transport in via proton symport, encoded by Flavobacterium_frigidarium_S26_bc22__testmultiplegenomes.RAST.CDS.327.
- PPi [cytosol_0] + H+ [cytosol_0] → PPi [extracellular_0] + H+ [extracellular_0]. phosphate ABC transporter permease protein, encoded by Flavobacterium_frigidarium_S26_bc22__testmultiplegenomes.RAST.CDS.511.
- H2O [cytosol_0] + ATP [cytosol_0] + Cd2+ [cytosol_0] → ADP [cytosol_0] + Phosphate [cytosol_0] + H+ [cytosol_0] + Cd2+ [extracellular_0]. Cadmium translocating P type ATPase (EC 3.6.3.3, 3.6.3.46, 3.A.3.-.-), encoded by Flavobacterium_frigidarium_S26_bc22__testmultiplegenomes.RAST.CDS.487 or Flavobacterium_frigidarium_S26_bc22__testmultiplegenomes.RAST.CDS.480 or Flavobacterium_frigidarium_S26_bc22__testmultiplegenomes.RAST.CDS.2195 or Flavobacterium_frigidarium_S26_bc22__testmultiplegenomes.RAST.CDS.401 or Flavobacterium_frigidarium_S26_bc22__testmultiplegenomes.RAST.CDS.477.
- H2O [cytosol_0] + ATP [cytosol_0] + Cbl [extracellular_0] → ADP [cytosol_0] + Phosphate [cytosol_0] + H+ [cytosol_0] + Cbl [cytosol_0]. Cob(1)alamin transport via ABC system (periplasm) (EC 3.6.3.33), encoded by Flavobacterium_frigidarium_S26_bc22__testmultiplegenomes.RAST.CDS.876 or Flavobacterium_frigidarium_S26_bc22__testmultiplegenomes.RAST.CDS.877 or Flavobacterium_frigidarium_S26_bc22__testmultiplegenomes.RAST.CDS.878 or Flavobacterium_frigidarium_S26_bc22__testmultiplegenomes.RAST.CDS.879.
- H2O [cytosol_0] + ATP [cytosol_0] + Cys-Gly [extracellular_0] → ADP [cytosol_0] + Phosphate [cytosol_0] + H+ [cytosol_0] + Cys-Gly [cytosol_0]. oligopeptide transporting ATPase (EC 3.6.3.23, 3.A.1.5.-), encoded by (Flavobacterium_frigidarium_S26_bc22__testmultiplegenomes.RAST.CDS.3010 or Flavobacterium_frigidarium_S26_bc22__testmultiplegenomes.RAST.CDS.3349) or Flavobacterium_frigidarium_S26_bc22__testmultiplegenomes.RAST.CDS.1270 or Flavobacterium_frigidarium_S26_bc22__testmultiplegenomes.RAST.CDS.2451 or Flavobacterium_frigidarium_S26_bc22__testmultiplegenomes.RAST.CDS.2838 or Flavobacterium_frigidarium_S26_bc22__testmultiplegenomes.RAST.CDS.1605.
- H+ [extracellular_0] + Xanthosine [extracellular_0] ⇌ H+ [cytosol_0] + Xanthosine [cytosol_0]. Xanthosine transport via proton symport, encoded by Flavobacterium_frigidarium_S26_bc22__testmultiplegenomes.RAST.CDS.3205.
- H+ [extracellular_0] + K+ [extracellular_0] ⇌ H+ [cytosol_0] + K+ [cytosol_0]. potassium irreversible transport via proton symporter (EC 2.A.37.-.-), encoded by Flavobacterium_frigidarium_S26_bc22__testmultiplegenomes.RAST.CDS.2675.
- Nicotinamide ribonucleotide [extracellular_0] ⇌ Nicotinamide ribonucleotide [cytosol_0]. NMN permease (periplasm), encoded by Flavobacterium_frigidarium_S26_bc22__testmultiplegenomes.RAST.CDS.2073.
- 0.5 O2 [cytosol_0] + 2.5 H+ [cytosol_0] + Ubiquinol-8 [cytosol_0] → H2O [cytosol_0] + 2.5 H+ [extracellular_0] + Ubiquinone-8 [cytosol_0]. cytochrome oxidase bo3 (ubiquinol-8: 2.5 protons), encoded by (Flavobacterium_frigidarium_S26_bc22__testmultiplegenomes.RAST.CDS.2932 and Flavobacterium_frigidarium_S26_bc22__testmultiplegenomes.RAST.CDS.2931) or Flavobacterium_frigidarium_S26_bc22__testmultiplegenomes.RAST.CDS.1895.
- H+ [extracellular_0] + Xylose [extracellular_0] ⇌ H+ [cytosol_0] + Xylose [cytosol_0]. D-xylose transport in via proton symport, encoded by Flavobacterium_frigidarium_S26_bc22__testmultiplegenomes.RAST.CDS.945.
- L-Aspartate [extracellular_0] + H+ [extracellular_0] ⇌ L-Aspartate [cytosol_0] + H+ [cytosol_0]. Aspartate-H+ symport, encoded by Flavobacterium_frigidarium_S26_bc22__testmultiplegenomes.RAST.CDS.395.
- H2O [cytosol_0] + ATP [cytosol_0] + K+ [extracellular_0] → ADP [cytosol_0] + Phosphate [cytosol_0] + H+ [cytosol_0] + K+ [cytosol_0]. K plus importing ATPase (EC 3.6.3.10, 3.6.3.12, 7.2.2.d), encoded by Flavobacterium_frigidarium_S26_bc22__testmultiplegenomes.RAST.CDS.147 or Flavobacterium_frigidarium_S26_bc22__testmultiplegenomes.RAST.CDS.146 or Flavobacterium_frigidarium_S26_bc22__testmultiplegenomes.RAST.CDS.148.
- Fe2+ [cytosol_0] ⇌ Fe2+ [extracellular_0]. iron (II) transport via diffusion (extracellular to periplasm), encoded by Flavobacterium_frigidarium_S26_bc22__testmultiplegenomes.RAST.CDS.1585.
- H2O [cytosol_0] + ATP [cytosol_0] + fe3 [extracellular_0] → ADP [cytosol_0] + Phosphate [cytosol_0] + H+ [cytosol_0] + fe3 [cytosol_0]. ATP phosphohydrolase ferric ion transporting (EC 3.6.3.30, 7.2.2.e), encoded by unknown gene.
- H+ [extracellular_0] + BET [extracellular_0] ⇌ H+ [cytosol_0] + BET [cytosol_0]. Glycine betaine transport via proton symport reversible (EC 2.A.1.6.-), encoded by Flavobacterium_frigidarium_S26_bc22__testmultiplegenomes.RAST.CDS.327.
- Mn2+ [extracellular_0] + H+ [extracellular_0] → Mn2+ [cytosol_0] + H+ [cytosol_0]. manganese transport in via proton symport (EC 2.A.55.-.-), encoded by Flavobacterium_frigidarium_S26_bc22__testmultiplegenomes.RAST.CDS.1588.
- Co2+ [cytosol_0] ⇌ Co2+ [extracellular_0]. cobalt (Co+2) transport via diffusion (extracellular to periplasm), encoded by Flavobacterium_frigidarium_S26_bc22__testmultiplegenomes.RAST.CDS.1006 or Flavobacterium_frigidarium_S26_bc22__testmultiplegenomes.RAST.CDS.2815.
- Cl- [cytosol_0] ⇌ Cl- [extracellular_0]. chloride (Cl-1) transport via diffusion (extracellular to periplasm), encoded by (Flavobacterium_frigidarium_S26_bc22__testmultiplegenomes.RAST.CDS.94 or Flavobacterium_frigidarium_S26_bc22__testmultiplegenomes.RAST.CDS.2718) or (Flavobacterium_frigidarium_S26_bc22__testmultiplegenomes.RAST.CDS.94 or Flavobacterium_frigidarium_S26_bc22__testmultiplegenomes.RAST.CDS.2718).
- H2O [cytosol_0] + ATP [cytosol_0] + Hg2+ [cytosol_0] → ADP [cytosol_0] + Phosphate [cytosol_0] + H+ [cytosol_0] + Hg2+ [extracellular_0]. Mercury (Hg+2) ABC transporter (periplasm), encoded by Flavobacterium_frigidarium_S26_bc22__testmultiplegenomes.RAST.CDS.2195 or Flavobacterium_frigidarium_S26_bc22__testmultiplegenomes.RAST.CDS.477 or Flavobacterium_frigidarium_S26_bc22__testmultiplegenomes.RAST.CDS.401 or Flavobacterium_frigidarium_S26_bc22__testmultiplegenomes.RAST.CDS.487 or Flavobacterium_frigidarium_S26_bc22__testmultiplegenomes.RAST.CDS.480.
- 0.5 O2 [cytosol_0] + 2 H+ [cytosol_0] + Menaquinol 8 [cytosol_0] → H2O [cytosol_0] + 2 H+ [extracellular_0] + Menaquinone 8 [cytosol_0]. cytochrome oxidase bd (menaquinol-8: 2 protons) (periplasm), encoded by Flavobacterium_frigidarium_S26_bc22__testmultiplegenomes.RAST.CDS.1895 or Flavobacterium_frigidarium_S26_bc22__testmultiplegenomes.RAST.CDS.2932 or Flavobacterium_frigidarium_S26_bc22__testmultiplegenomes.RAST.CDS.2931.
- L-Glutamate [extracellular_0] + H+ [extracellular_0] ⇌ L-Glutamate [cytosol_0] + H+ [cytosol_0]. GLUt2, encoded by Flavobacterium_frigidarium_S26_bc22__testmultiplegenomes.RAST.CDS.395.
- H2O [cytosol_0] + ATP [cytosol_0] + Vitamin B12 [extracellular_0] → ADP [cytosol_0] + Phosphate [cytosol_0] + H+ [cytosol_0] + Vitamin B12 [cytosol_0]. Vitamin ABC transport, encoded by Flavobacterium_frigidarium_S26_bc22__testmultiplegenomes.RAST.CDS.877 or Flavobacterium_frigidarium_S26_bc22__testmultiplegenomes.RAST.CDS.878 or Flavobacterium_frigidarium_S26_bc22__testmultiplegenomes.RAST.CDS.879.
- H+ [extracellular_0] + Choline [extracellular_0] ⇌ H+ [cytosol_0] + Choline [cytosol_0]. choline transport via proton symport (periplasm), encoded by Flavobacterium_frigidarium_S26_bc22__testmultiplegenomes.RAST.CDS.692.
- Methanol [extracellular_0] ⇌ Methanol [cytosol_0]. Methanol diffusion, encoded by unknown gene.
- K+ [cytosol_0] → K+ [extracellular_0]. Potassium uptake (EC 1.A.1.-.-), encoded by Flavobacterium_frigidarium_S26_bc22__testmultiplegenomes.RAST.CDS.321 or Flavobacterium_frigidarium_S26_bc22__testmultiplegenomes.RAST.CDS.2543 or Flavobacterium_frigidarium_S26_bc22__testmultiplegenomes.RAST.CDS.320.
- H2O [cytosol_0] + ATP [cytosol_0] + Calomide [extracellular_0] → ADP [cytosol_0] + Phosphate [cytosol_0] + H+ [cytosol_0] + Calomide [cytosol_0]. Adenosylcobalamin transport via ABC system (periplasm) (EC 3.6.3.33), encoded by Flavobacterium_frigidarium_S26_bc22__testmultiplegenomes.RAST.CDS.878 or Flavobacterium_frigidarium_S26_bc22__testmultiplegenomes.RAST.CDS.877 or Flavobacterium_frigidarium_S26_bc22__testmultiplegenomes.RAST.CDS.879.
- H2O [cytosol_0] + ATP [cytosol_0] + Ala-Ala [extracellular_0] → ADP [cytosol_0] + Phosphate [cytosol_0] + H+ [cytosol_0] + Ala-Ala [cytosol_0]. D-alanyl-D-alanine (DalaDala) transport via ABC system (periplasm) (EC 3.6.3.23), encoded by Flavobacterium_frigidarium_S26_bc22__testmultiplegenomes.RAST.CDS.1270 or Flavobacterium_frigidarium_S26_bc22__testmultiplegenomes.RAST.CDS.2451 or Flavobacterium_frigidarium_S26_bc22__testmultiplegenomes.RAST.CDS.2838 or Flavobacterium_frigidarium_S26_bc22__testmultiplegenomes.RAST.CDS.1605 or (Flavobacterium_frigidarium_S26_bc22__testmultiplegenomes.RAST.CDS.3010 or Flavobacterium_frigidarium_S26_bc22__testmultiplegenomes.RAST.CDS.3349).
- L-Histidine [extracellular_0] + H+ [extracellular_0] ⇌ L-Histidine [cytosol_0] + H+ [cytosol_0]. HISt2, encoded by unknown gene.
- L-Isoleucine [extracellular_0] + H+ [extracellular_0] ⇌ H+ [cytosol_0] + L-Isoleucine [cytosol_0]. Branched chain amino acid:H+ symporter (Isoleucine), encoded by unknown gene.
- L-Lysine [cytosol_0] + H+ [extracellular_0] ⇌ L-Lysine [extracellular_0] + H+ [cytosol_0]. L lysine transport out via proton antiport reversible, encoded by unknown gene.
- Niacin [extracellular_0] ⇌ Niacin [cytosol_0]. Nicotinate transport Plasma membrane, encoded by unknown gene.
- L-Methionine [extracellular_0] + H+ [extracellular_0] ⇌ H+ [cytosol_0] + L-Methionine [cytosol_0]. L-methionine reversible transport via proton symport, encoded by unknown gene.
- H+ [extracellular_0] + L-Tryptophan [extracellular_0] ⇌ L-Tryptophan [cytosol_0] + H+ [cytosol_0]. L-tryptophan transport in via proton symport (EC 2.A.3.1.-), encoded by unknown gene.
- L-Tyrosine [extracellular_0] + H+ [extracellular_0] ⇌ H+ [cytosol_0] + L-Tyrosine [cytosol_0]. TYRt6 (EC 2.A.3.1.-), encoded by unknown gene.
- H+ [extracellular_0] + Glycine [extracellular_0] ⇌ Glycine [cytosol_0] + H+ [cytosol_0]. glycine transport in/out via proton symport (EC 2.A.3.1.-), encoded by unknown gene.
- L-Alanine [extracellular_0] + H+ [extracellular_0] ⇌ H+ [cytosol_0] + L-Alanine [cytosol_0]. L-alanine transport in via proton symport, encoded by unknown gene.
- Spermidine [cytosol_0] + H+ [extracellular_0] ⇌ H+ [cytosol_0] + Spermidine [extracellular_0]. spermidine transport in via proton antiport, encoded by unknown gene.
- H+ [extracellular_0] + L-Threonine [extracellular_0] ⇌ H+ [cytosol_0] + L-Threonine [cytosol_0]. THRt2, encoded by unknown gene.
- L-Serine [extracellular_0] + H+ [extracellular_0] ⇌ L-Serine [cytosol_0] + H+ [cytosol_0]. SERt2 (EC 2.A.42.-.-), encoded by unknown gene.
- PAN [extracellular_0] + H+ [extracellular_0] ⇌ H+ [cytosol_0] + PAN [cytosol_0]. Pantothenate reversible transport via proton symport, encoded by unknown gene.
- ATP [cytosol_0] + H2O [cytosol_0] + Heme [extracellular_0] ⇌ Phosphate [cytosol_0] + Heme [cytosol_0] + H+ [cytosol_0] + ADP [cytosol_0]. Heme transport via ABC system, encoded by unknown gene.
- H+ [extracellular_0] + Folate [extracellular_0] ⇌ H+ [cytosol_0] + Folate [cytosol_0]. folate transport via proton simport, encoded by unknown gene.
- Pyridoxal [extracellular_0] ⇌ Pyridoxal [cytosol_0]. Pyridoxal transport, encoded by unknown gene.
- L-Asparagine [extracellular_0] + H+ [extracellular_0] ⇌ H+ [cytosol_0] + L-Asparagine [cytosol_0]. L-asparagine transport in via proton symport, encoded by unknown gene.
- L-Leucine [extracellular_0] + H+ [extracellular_0] ⇌ H+ [cytosol_0] + L-Leucine [cytosol_0]. Branched chain amino acid:H+ symporter (Leucine), encoded by unknown gene.
- H+ [extracellular_0] + Riboflavin [extracellular_0] ⇌ Riboflavin [cytosol_0] + H+ [cytosol_0]. riboflavin transport in via proton symport, encoded by unknown gene.
- Thiamin [extracellular_0] + H+ [extracellular_0] ⇌ Thiamin [cytosol_0] + H+ [cytosol_0]. Thiamine transporter, encoded by unknown gene.
- L-Phenylalanine [extracellular_0] + H+ [extracellular_0] ⇌ H+ [cytosol_0] + L-Phenylalanine [cytosol_0]. PHEt6 (EC 2.A.3.1.-), encoded by unknown gene.
- H+ [extracellular_0] + L-Arginine [extracellular_0] ⇌ L-Arginine [cytosol_0] + H+ [cytosol_0]. ARGt2, encoded by unknown gene.
- H+ [extracellular_0] + Putrescine [extracellular_0] ⇌ Putrescine [cytosol_0] + H+ [cytosol_0]. Transport of putrescine extracellular, encoded by unknown gene.
- H+ [extracellular_0] + L-Proline [extracellular_0] ⇌ H+ [cytosol_0] + L-Proline [cytosol_0]. L-proline transport in via proton symport, encoded by unknown gene.
- BIOT [extracellular_0] + H+ [extracellular_0] ⇌ H+ [cytosol_0] + BIOT [cytosol_0]. Biotin uptake, encoded by unknown gene.
- L-Valine [extracellular_0] + H+ [extracellular_0] ⇌ H+ [cytosol_0] + L-Valine [cytosol_0]. L-valine transport in via proton symport, encoded by unknown gene.
- S-Adenosyl-L-methionine [extracellular_0] + H+ [extracellular_0] ⇌ S-Adenosyl-L-methionine [cytosol_0] + H+ [cytosol_0]. S adenosylmethionine permease SAM3, encoded by unknown gene.
- L-Cysteine [extracellular_0] + H+ [extracellular_0] ⇌ L-Cysteine [cytosol_0] + H+ [cytosol_0]. L-cysteine reversible transport via proton symport, encoded by unknown gene.
- H+ [extracellular_0] + L-Glutamine [extracellular_0] ⇌ L-Glutamine [cytosol_0] + H+ [cytosol_0]. L-glutamine reversible transport via proton symport, encoded by unknown gene.
- Ca2+ [extracellular_0] + H+ [cytosol_0] → H+ [extracellular_0] + Ca2+ [cytosol_0]. calcium transport in/out via proton antiporter (EC 2.A.19.-.-), encoded by unknown gene.
- K+ [cytosol_0] + H+ [cytosol_0] + Zn2+ [extracellular_0] → H+ [extracellular_0] + K+ [extracellular_0] + Zn2+ [cytosol_0]. ZN2t4, encoded by unknown gene.
- 1,2-Diacyl-sn-glycerol dioctadecanoyl [extracellular_0] → 1,2-Diacyl-sn-glycerol dioctadecanoyl [cytosol_0]. 1,2 diacylglycerol transport via flipping (periplasm to cytoplasm, n-C18:0), encoded by unknown gene.
- H2O [cytosol_0] + ATP [cytosol_0] + Cu2+ [cytosol_0] → ADP [cytosol_0] + Phosphate [cytosol_0] + Cu2+ [extracellular_0] + H+ [cytosol_0]. Copper transporting ATPase (EC 3.6.3.-, 3.6.3.4, 3.A.3.-.-), encoded by Flavobacterium_frigidarium_S26_bc22__testmultiplegenomes.RAST.CDS.477 or Flavobacterium_frigidarium_S26_bc22__testmultiplegenomes.RAST.CDS.401 or Flavobacterium_frigidarium_S26_bc22__testmultiplegenomes.RAST.CDS.2195 or Flavobacterium_frigidarium_S26_bc22__testmultiplegenomes.RAST.CDS.480 or Flavobacterium_frigidarium_S26_bc22__testmultiplegenomes.RAST.CDS.2748 or Flavobacterium_frigidarium_S26_bc22__testmultiplegenomes.RAST.CDS.487.
- H2O [cytosol_0] + ATP [cytosol_0] + Cu2+ [extracellular_0] → ADP [cytosol_0] + Phosphate [cytosol_0] + Cu2+ [cytosol_0] + H+ [cytosol_0]. Copper transport via ABC system, encoded by Flavobacterium_frigidarium_S26_bc22__testmultiplegenomes.RAST.CDS.480 or Flavobacterium_frigidarium_S26_bc22__testmultiplegenomes.RAST.CDS.2748 or Flavobacterium_frigidarium_S26_bc22__testmultiplegenomes.RAST.CDS.487 or Flavobacterium_frigidarium_S26_bc22__testmultiplegenomes.RAST.CDS.477 or Flavobacterium_frigidarium_S26_bc22__testmultiplegenomes.RAST.CDS.401 or Flavobacterium_frigidarium_S26_bc22__testmultiplegenomes.RAST.CDS.2195.
- H2O [cytosol_0] + ATP [cytosol_0] + Mg [extracellular_0] → ADP [cytosol_0] + Phosphate [cytosol_0] + H+ [cytosol_0] + Mg [cytosol_0]. Mg2 plus importing ATPase (EC 3.6.3.2, 7.2.2.m), encoded by unknown gene.
- Mg [cytosol_0] ⇌ Mg [extracellular_0]. magnesium transport in/out via permease (no H+) (EC 1.A.35.-.-), encoded by Flavobacterium_frigidarium_S26_bc22__testmultiplegenomes.RAST.CDS.2815 or Flavobacterium_frigidarium_S26_bc22__testmultiplegenomes.RAST.CDS.1006.

Genes: Flavobacterium_frigidarium_S26_bc22__testmultiplegenomes.RAST.CDS.654, Flavobacterium_frigidarium_S26_bc22__testmultiplegenomes.RAST.CDS.2931, Flavobacterium_frigidarium_S26_bc22__testmultiplegenomes.RAST.CDS.642, Flavobacterium_frigidarium_S26_bc22__testmultiplegenomes.RAST.CDS.550, Flavobacterium_frigidarium_S26_bc22__testmultiplegenomes.RAST.CDS.2011, Flavobacterium_frigidarium_S26_bc22__testmultiplegenomes.RAST.CDS.2012, Flavobacterium_frigidarium_S26_bc22__testmultiplegenomes.RAST.CDS.2014, Flavobacterium_frigidarium_S26_bc22__testmultiplegenomes.RAST.CDS.1889, Flavobacterium_frigidarium_S26_bc22__testmultiplegenomes.RAST.CDS.2013, Flavobacterium_frigidarium_S26_bc22__testmultiplegenomes.RAST.CDS.1513, Flavobacterium_frigidarium_S26_bc22__testmultiplegenomes.RAST.CDS.1518, Flavobacterium_frigidarium_S26_bc22__testmultiplegenomes.RAST.CDS.1514, Flavobacterium_frigidarium_S26_bc22__testmultiplegenomes.RAST.CDS.1509, Flavobacterium_frigidarium_S26_bc22__testmultiplegenomes.RAST.CDS.1507, Flavobacterium_frigidarium_S26_bc22__testmultiplegenomes.RAST.CDS.1512, Flavobacterium_frigidarium_S26_bc22__testmultiplegenomes.RAST.CDS.1508, Flavobacterium_frigidarium_S26_bc22__testmultiplegenomes.RAST.CDS.1515, Flavobacterium_frigidarium_S26_bc22__testmultiplegenomes.RAST.CDS.1510, Flavobacterium_frigidarium_S26_bc22__testmultiplegenomes.RAST.CDS.1517, Flavobacterium_frigidarium_S26_bc22__testmultiplegenomes.RAST.CDS.1511, Flavobacterium_frigidarium_S26_bc22__testmultiplegenomes.RAST.CDS.1506, Flavobacterium_frigidarium_S26_bc22__testmultiplegenomes.RAST.CDS.1516, Flavobacterium_frigidarium_S26_bc22__testmultiplegenomes.RAST.CDS.1505, Flavobacterium_frigidarium_S26_bc22__testmultiplegenomes.RAST.CDS.477, Flavobacterium_frigidarium_S26_bc22__testmultiplegenomes.RAST.CDS.401, Flavobacterium_frigidarium_S26_bc22__testmultiplegenomes.RAST.CDS.2195, Flavobacterium_frigidarium_S26_bc22__testmultiplegenomes.RAST.CDS.480, Flavobacterium_frigidarium_S26_bc22__testmultiplegenomes.RAST.CDS.2748, Flavobacterium_frigidarium_S26_bc22__testmultiplegenomes.RAST.CDS.487, Flavobacterium_frigidarium_S26_bc22__testmultiplegenomes.RAST.CDS.511, Flavobacterium_frigidarium_S26_bc22__testmultiplegenomes.RAST.CDS.659, Flavobacterium_frigidarium_S26_bc22__testmultiplegenomes.RAST.CDS.658, Flavobacterium_frigidarium_S26_bc22__testmultiplegenomes.RAST.CDS.649, Flavobacterium_frigidarium_S26_bc22__testmultiplegenomes.RAST.CDS.2661, Flavobacterium_frigidarium_S26_bc22__testmultiplegenomes.RAST.CDS.650, Flavobacterium_frigidarium_S26_bc22__testmultiplegenomes.RAST.CDS.670, Flavobacterium_frigidarium_S26_bc22__testmultiplegenomes.RAST.CDS.1041, Flavobacterium_frigidarium_S26_bc22__testmultiplegenomes.RAST.CDS.2679, Flavobacterium_frigidarium_S26_bc22__testmultiplegenomes.RAST.CDS.2100, Flavobacterium_frigidarium_S26_bc22__testmultiplegenomes.RAST.CDS.566, Flavobacterium_frigidarium_S26_bc22__testmultiplegenomes.RAST.CDS.1539, Flavobacterium_frigidarium_S26_bc22__testmultiplegenomes.RAST.CDS.1540, Flavobacterium_frigidarium_S26_bc22__testmultiplegenomes.RAST.CDS.2887, Flavobacterium_frigidarium_S26_bc22__testmultiplegenomes.RAST.CDS.2284, Flavobacterium_frigidarium_S26_bc22__testmultiplegenomes.RAST.CDS.1282, Flavobacterium_frigidarium_S26_bc22__testmultiplegenomes.RAST.CDS.327, Flavobacterium_frigidarium_S26_bc22__testmultiplegenomes.RAST.CDS.876, Flavobacterium_frigidarium_S26_bc22__testmultiplegenomes.RAST.CDS.877, Flavobacterium_frigidarium_S26_bc22__testmultiplegenomes.RAST.CDS.878, Flavobacterium_frigidarium_S26_bc22__testmultiplegenomes.RAST.CDS.879, Flavobacterium_frigidarium_S26_bc22__testmultiplegenomes.RAST.CDS.3010, Flavobacterium_frigidarium_S26_bc22__testmultiplegenomes.RAST.CDS.3349, Flavobacterium_frigidarium_S26_bc22__testmultiplegenomes.RAST.CDS.1270, Flavobacterium_frigidarium_S26_bc22__testmultiplegenomes.RAST.CDS.2451, Flavobacterium_frigidarium_S26_bc22__testmultiplegenomes.RAST.CDS.2838, Flavobacterium_frigidarium_S26_bc22__testmultiplegenomes.RAST.CDS.1605, Flavobacterium_frigidarium_S26_bc22__testmultiplegenomes.RAST.CDS.3205, Flavobacterium_frigidarium_S26_bc22__testmultiplegenomes.RAST.CDS.2675, Flavobacterium_frigidarium_S26_bc22__testmultiplegenomes.RAST.CDS.2073, Flavobacterium_frigidarium_S26_bc22__testmultiplegenomes.RAST.CDS.2932, Flavobacterium_frigidarium_S26_bc22__testmultiplegenomes.RAST.CDS.1895, Flavobacterium_frigidarium_S26_bc22__testmultiplegenomes.RAST.CDS.945, Flavobacterium_frigidarium_S26_bc22__testmultiplegenomes.RAST.CDS.395, Flavobacterium_frigidarium_S26_bc22__testmultiplegenomes.RAST.CDS.147, Flavobacterium_frigidarium_S26_bc22__testmultiplegenomes.RAST.CDS.146, Flavobacterium_frigidarium_S26_bc22__testmultiplegenomes.RAST.CDS.148, Flavobacterium_frigidarium_S26_bc22__testmultiplegenomes.RAST.CDS.1585, Flavobacterium_frigidarium_S26_bc22__testmultiplegenomes.RAST.CDS.1588, Flavobacterium_frigidarium_S26_bc22__testmultiplegenomes.RAST.CDS.1006, Flavobacterium_frigidarium_S26_bc22__testmultiplegenomes.RAST.CDS.2815, Flavobacterium_frigidarium_S26_bc22__testmultiplegenomes.RAST.CDS.94, Flavobacterium_frigidarium_S26_bc22__testmultiplegenomes.RAST.CDS.2718, Flavobacterium_frigidarium_S26_bc22__testmultiplegenomes.RAST.CDS.692, Flavobacterium_frigidarium_S26_bc22__testmultiplegenomes.RAST.CDS.321, Flavobacterium_frigidarium_S26_bc22__testmultiplegenomes.RAST.CDS.2543, Flavobacterium_frigidarium_S26_bc22__testmultiplegenomes.RAST.CDS.320

Subsystem: Transport